# Vesicle trafficking > post-Golgi trafficking > clathrin coated vesicle (CCV) machinery > AP-4 vacuole cargo adaptor complex > medium subunit mu (AP4M)

Organism: Setaria viridis
Source: MapMan bin assignment (PLAZA 5.0)

Genes assigned to this bin (1):
- LOC117841955 (AP-4 complex subunit mu)

Identifier: 22.3.1.5.3
Parent bin: Vesicle trafficking > post-Golgi trafficking > clathrin coated vesicle (CCV) machinery > AP-4 vacuole cargo adaptor complex
